DTDP-L-rhamnose biosynthesis in Microvirga vignae

Class: Carbohydrate biosynthesis. Proteins placed by automatic annotation (unreviewed entries).

Member: dTDP-4-dehydrorhamnose 3,5-epimerase (EC 5.1.3.13). Genes: AA309_28585 (A0A0H1R473)
  dTDP-4-dehydro-6-deoxy-alpha-D-glucose = dTDP-4-dehydro-beta-L-rhamnose [RHEA:16969]
Member: dTDP-4-dehydrorhamnose reductase (EC 1.1.1.133). Genes: AA309_28590 (A0A0H1R4F7), AA309_16125 (A0A0H1RA90), AA309_12200 (A0A0H1RCF2)
  dTDP-beta-L-rhamnose + NADP(+) = dTDP-4-dehydro-beta-L-rhamnose + NADPH + H(+) [RHEA:21796]
